A KEGG organism pathway
Organism: Microbacterium terricola (Prokaryotes > Bacteria > Actinomycetota > Microbacterium)
The steps and any description are KEGG's general ones. This genome's genes are matched to them by orthology.

[Reaction sequence 1]
1. 3-Phospho-D-glycerate => 3-Phosphonooxypyruvate. 3-Phospho-D-glycerate + NAD+ <=> 3-Phosphonooxypyruvate + NADH + H+ (R01513, EC 1.1.1.95). Catalysed by D-3-phosphoglycerate dehydrogenase / 2-oxoglutarate reductase: serA (OAU46_06675).
2. 3-Phosphonooxypyruvate => O-Phospho-L-serine. O-Phospho-L-serine + 2-Oxoglutarate <=> 3-Phosphonooxypyruvate + L-Glutamate (R04173, EC 2.6.1.52). Catalysed by phosphoserine aminotransferase: serC (OAU46_04765).
3. O-Phospho-L-serine => L-Serine. O-Phospho-L-serine + H2O <=> L-Serine + Orthophosphate (R00582, EC 3.1.3.3). Catalysed by phosphoserine phosphatase: serB (OAU46_08850).

[Reaction sequence 2]
1. 5-Amino-6-(1-D-ribitylamino)uracil => 5-Amino-5-(4-hydroxybenzyl)-6-(D-ribitylimino)-5,6-dihydrouracil. 5-Amino-6-(1-D-ribitylamino)uracil + L-Tyrosine + S-Adenosyl-L-methionine <=> 5-Amino-5-(4-hydroxybenzyl)-6-(D-ribitylimino)-5,6-dihydrouracil + Iminoglycine + L-Methionine + 5'-Deoxyadenosine (R12161, EC 2.5.1.147). Catalysed by FO synthase: cofG (OAU46_00565).
2. 5-Amino-5-(4-hydroxybenzyl)-6-(D-ribitylimino)-5,6-dihydrouracil => 7,8-Didemethyl-8-hydroxy-5-deazariboflavin. 5-Amino-5-(4-hydroxybenzyl)-6-(D-ribitylimino)-5,6-dihydrouracil + S-Adenosyl-L-methionine <=> 7,8-Didemethyl-8-hydroxy-5-deazariboflavin + Ammonia + L-Methionine + 5'-Deoxyadenosine (R12162, EC 4.3.1.32). Catalysed by FO synthase: cofG.
3. New starting compound: (2S)-2-Phospholactate => (2S)-Lactyl-2-diphospho-5'-guanosine. (2S)-2-Phospholactate + GTP <=> (2S)-Lactyl-2-diphospho-5'-guanosine + Diphosphate (R09397, EC 2.7.7.68). Catalysed by 2-phospho-L-lactate/phosphoenolpyruvate guanylyltransferase: cofC (OAU46_00550).
4. (2S)-Lactyl-2-diphospho-5'-guanosine + 7,8-Didemethyl-8-hydroxy-5-deazariboflavin => Coenzyme F420-0. 7,8-Didemethyl-8-hydroxy-5-deazariboflavin + (2S)-Lactyl-2-diphospho-5'-guanosine <=> Coenzyme F420-0 + GMP (R09398, EC 2.7.8.28). Catalysed by LPPG:FO 2-phospho-L-lactate transferase: cofD (OAU46_00540).
5. Coenzyme F420-0 => Coenzyme F420-1. Coenzyme F420-0 + GTP + L-Glutamate <=> Coenzyme F420-1 + GDP + Orthophosphate (R09399, EC 6.3.2.31). Catalysed by coenzyme F420-0:L-glutamate ligase / coenzyme F420-1:gamma-L-glutamate ligase: OAU46_00810.
6. Coenzyme F420-1 => Coenzyme F420. Coenzyme F420-1 + GTP + L-Glutamate <=> Coenzyme F420 + GDP + Orthophosphate (R09400, EC 6.3.2.34). Catalysed by coenzyme F420-0:L-glutamate ligase / coenzyme F420-1:gamma-L-glutamate ligase: OAU46_00810.

[Reaction sequence 3 (genes listed for only part of it)]
1. D-Ribulose 5-phosphate + Formaldehyde => D-arabino-Hex-3-ulose 6-phosphate. Reaction R05338. No gene is listed for this step.
2. D-arabino-Hex-3-ulose 6-phosphate => D-Fructose 6-phosphate. Reaction R05339. No gene is listed for this step.
3. D-Fructose 6-phosphate => D-Fructose 1,6-bisphosphate. ATP + D-Fructose 6-phosphate <=> ADP + D-Fructose 1,6-bisphosphate (R00756, EC 2.7.1.11). Catalysed by ATP-dependent phosphofructokinase / diphosphate-dependent phosphofructokinase: OAU46_10215.
4. D-Fructose 1,6-bisphosphate <=> D-Glyceraldehyde 3-phosphate. D-Fructose 1,6-bisphosphate <=> Glycerone phosphate + D-Glyceraldehyde 3-phosphate (R01068, EC 4.1.2.13). Catalysed by fructose-bisphosphate aldolase, class II: fbaA (OAU46_05910).

[Further reactions]
  Glycine => L-Serine. 5,10-Methylenetetrahydrofolate + Glycine + H2O <=> Tetrahydrofolate + L-Serine (R00945, EC 2.1.2.1). Catalysed by glycine hydroxymethyltransferase: OAU46_11565.
  2-Phospho-D-glycerate <=> Phosphoenolpyruvate. 2-Phospho-D-glycerate <=> Phosphoenolpyruvate + H2O (R00658, EC 4.2.1.11). Catalysed by enolase 1/2/3: eno (OAU46_05750).
  Phosphoenolpyruvate => Oxaloacetate. Orthophosphate + Oxaloacetate <=> H2O + Phosphoenolpyruvate + CO2 (R00345, EC 4.1.1.31). Catalysed by phosphoenolpyruvate carboxylase: OAU46_05720.
  Oxaloacetate => (S)-Malate. (S)-Malate + NAD+ <=> Oxaloacetate + NADH + H+ (R00342, EC 1.1.1.37). Catalysed by malate dehydrogenase: OAU46_13785.
  Acetate <=> Acetyl phosphate. ATP + Acetate <=> ADP + Acetyl phosphate (R00315, EC 2.7.2.1). Catalysed by acetate kinase: OAU46_04230.
  Acetyl phosphate <=> Acetyl-CoA. Acetyl-CoA + Orthophosphate <=> CoA + Acetyl phosphate (R00230, EC 2.3.1.8). Catalysed by phosphate acetyltransferase: pta (OAU46_04225).
  Acetate <=> Acetyl-CoA. ATP + Acetate + CoA <=> AMP + Diphosphate + Acetyl-CoA (R00235, EC 6.2.1.1). Catalysed by acetyl-CoA synthetase: acs (OAU46_04340).
  (2R)-3-Sulfolactate => 3-Sulfopyruvate. (2R)-3-Sulfolactate + NAD+ <=> 3-Sulfopyruvate + NADH + H+ (R07136, EC 1.1.1.37). Catalysed by malate dehydrogenase: OAU46_13785.
  D-Fructose 1,6-bisphosphate => D-Fructose 6-phosphate. D-Fructose 1,6-bisphosphate + H2O <=> D-Fructose 6-phosphate + Orthophosphate (R00762, EC 3.1.3.11). Catalysed by fructose-1,6-bisphosphatase II: glpX (OAU46_05915).
  L-Serine => 5,10-Methylenetetrahydromethanopterin. L-Serine + 5,6,7,8-Tetrahydromethanopterin <=> 5,10-Methylenetetrahydromethanopterin + Glycine + H2O (R09099, EC 2.1.2.1). Catalysed by glycine hydroxymethyltransferase: OAU46_11565.
  2-Phospho-D-glycerate <=> 3-Phospho-D-glycerate (R01518, EC 5.4.2.11). Catalysed by 2,3-bisphosphoglycerate-dependent phosphoglycerate mutase: OAU46_04535; 2,3-bisphosphoglycerate-dependent phosphoglycerate mutase: OAU46_08750.
  Phosphoenolpyruvate => Enolpyruvoyl-2-diphospho-5'-guanosine. Phosphoenolpyruvate + GTP <=> Enolpyruvoyl-2-diphospho-5'-guanosine + Diphosphate (R12646, EC 2.7.7.105). Catalysed by 2-phospho-L-lactate/phosphoenolpyruvate guanylyltransferase: cofC.
  Enolpyruvoyl-2-diphospho-5'-guanosine + 7,8-Didemethyl-8-hydroxy-5-deazariboflavin => Dehydro coenzyme F420-0. Enolpyruvoyl-2-diphospho-5'-guanosine + 7,8-Didemethyl-8-hydroxy-5-deazariboflavin <=> GMP + Dehydro coenzyme F420-0 (R12648, EC 2.7.8.28). Catalysed by LPPG:FO 2-phospho-L-lactate transferase: cofD.

[Compounds on the reference map, across all species]
CO2; Pyruvate; Acetyl-CoA; Acetate; Oxaloacetate; Glycine; Glyoxylate; Formate; L-Serine; Formaldehyde; Phosphoenolpyruvate; L-Tyrosine; D-Fructose 6-phosphate; Tetrahydrofolate; Glycerone phosphate; D-Glyceraldehyde 3-phosphate; Methanol; 5,10-Methylenetetrahydrofolate; (S)-Malate; Hydroxypyruvate; Glycerone; 3-Phospho-D-glycerate; D-Ribulose 5-phosphate; Methylamine; Acetyl phosphate; D-Xylulose 5-phosphate; CO; D-Glycerate; 2-Oxoadipate; D-Fructose 1,6-bisphosphate; Tyramine; Dimethylamine; Trimethylamine; Sulfoacetaldehyde; 2-Phospho-D-glycerate; Methanofuran; Coenzyme F420; Formylmethanofuran; O-Phospho-L-serine; S-Formylglutathione; N-Methyl-L-glutamate; Reduced coenzyme F420; Trimethylamine N-oxide; 5,6,7,8-Tetrahydromethanopterin; 5-Formyl-5,6,7,8-tetrahydromethanopterin; Methane; 3-Phosphonooxypyruvate; Coenzyme M; 2-(Methylthio)ethanesulfonate; 5,10-Methenyltetrahydromethanopterin; L-Malyl-CoA; 5,10-Methylenetetrahydromethanopterin; 5-Methyl-5,6,7,8-tetrahydromethanopterin; Coenzyme B; 5-Amino-6-(1-D-ribitylamino)uracil; Coenzyme M 7-mercaptoheptanoylthreonine-phosphate heterodisulfide; 3-Sulfopyruvate; D-arabino-Hex-3-ulose 6-phosphate; (2R)-O-Phospho-3-sulfolactate; (2R)-3-Sulfolactate; S-(Hydroxymethyl)glutathione; (R)-(Homo)2-citrate; 2-Oxopimelate; 2-Oxosuberate; 7-Oxoheptanoic acid; 7-Mercaptoheptanoic acid; 7-Mercaptoheptanoylthreonine; (-)-threo-Iso(homo)2-citrate; (R)-(Homo)3-citrate; (-)-threo-Iso(homo)3-citrate; 5-Methyl-H4SPT; Tetrahydrosarcinapterin; Coenzyme F420-3; Coenzyme F420-1; Coenzyme F420-0; 7,8-Didemethyl-8-hydroxy-5-deazariboflavin; (2S)-Lactyl-2-diphospho-5'-guanosine; (2S)-2-Phospholactate; cis-(Homo)2-aconitate; cis-(Homo)3-aconitate; gamma-Glutamyltyramine; (5-Formylfuran-3-yl)methyl phosphate; [5-(Aminomethyl)furan-3-yl]methyl phosphate; [5-(Aminomethyl)furan-3-yl]methyl diphosphate; (4-{4-[2-(gamma-L-Glutamylamino)ethyl]phenoxymethyl}furan-2-yl)methanamine; 5-Amino-5-(4-hydroxybenzyl)-6-(D-ribitylimino)-5,6-dihydrouracil; Dehydro coenzyme F420-0; Enolpyruvoyl-2-diphospho-5'-guanosine

Name of this pathway: Methane metabolism - Microbacterium terricola
KEGG pathway mtec00680
Class: Metabolism > Energy metabolism

Methane is metabolized principally by methanotrophs and methanogens in the global carbon cycle. Methanotrophs consume methane as the only source of carbon, while methanogens produce methane as a metabolic byproduct. Methylotrophs, which are microorganisms that can obtain energy for growth by oxidizing one-carbon compounds, such as methanol and methane, are situated between methanotrophs and methanogens. Methanogens can obtain energy for growth by converting a limited number of substrates to methane under anaerobic conditions. Three types of methanogenic pathways are known: CO2 to methane, methanol to methane, and acetate to methane. Methanogens use 2-mercaptoethanesulfonate (CoM; coenzyme M) as the terminal methyl carrier in methanogenesis and have four enzymes for CoM biosynthesis. Coenzyme B-Coenzyme M heterodisulfide reductase (Hdr), requiring for the final reaction steps of methanogenic pathway, is divided into two types: cytoplasmic HdrABC in most methanogens and membrane-bound HdrED in Methanosarcina species. In methanotrophs and methyltrophs methane is oxidized to form formaldehyde, which is at the diverging point for further oxidation to CO2 for energy source and assimilation for biosynthesis. There are three pathways that convert formaldehyde to C2 or C3 compounds: serine pathway, ribulose monophosphate pathway, and xylulose monophosphate pathway. The first two pathways are found in prokaryotes and the third is found in yeast. As a special case of methylotrophs, various amines can be used as carbon sources in trimethylamine metabolism.

[Modules complete in this genome]
  Serine biosynthesis, glycerate-3P => serine (M00020)

[Related pathways]
  Glycolysis / Gluconeogenesis; Pentose phosphate pathway; Glycine, serine and threonine metabolism; Lysine biosynthesis; Glyoxylate and dicarboxylate metabolism; Other carbon fixation pathways; Riboflavin metabolism; Folate biosynthesis; Nitrogen metabolism; Sulfur metabolism
